L-tryptophan degradation via kynurenine pathway in Fonsecaea pedrosoi CBS 271.37

Class: Amino-acid degradation. Proteins placed by automatic annotation (unreviewed entries).

Sub-pathway: L-kynurenine from L-tryptophan
Step 2 of 2: arylformamidase (EC 3.5.1.9). Genes: Z517_02773 (A0A0D2GRE6)
  N-formyl-L-kynurenine + H2O = L-kynurenine + formate + H(+) [RHEA:13009]
